Organism: Campylobacter sputorum subsp. sputorum. Proteins placed by automatic annotation (unreviewed entries).

Sub-pathway: glycine from L-serine
Step 1 of 1: glycine hydroxymethyltransferase (EC 2.1.2.1). Genes: glyA (NCTC12475_01796, A0A381DLY0)
  (6R)-5,10-methylene-5,6,7,8-tetrahydrofolate + glycine + H2O = (6S)-5,6,7,8-tetrahydrofolate + L-serine [RHEA:15481]

Pathway: glycine biosynthesis (amino-acid biosynthesis) in Campylobacter sputorum subsp. sputorum.
